Organism: Oryza barthii

Inferred computationally, by protein orthology, from the curated rice pathway; names of forms and residue numbers follow that pathway's proteins.

Steps (the source gives no order):

Reaction 1: Myo-inositol oxygenase
Reaction: O2 + Ins => H2O + GlcA
Compartment: cytosol
Enzyme or catalyst: OBART06G18560, inositol oxygenase activity (EC 1.13.99.1)
Where:
  Ins = myo-inositol
  GlcA = D-glucuronate

Reaction 2: Glucuronate-1-phosphate uridylyltransferase
Reaction: alpha-D-glucuronate 1-phosphate + UTP => UDP-GlcA + PPi
Compartment: cytosol
Enzyme or catalyst: OBART06G26440, glucuronate-1-phosphate uridylyltransferase activity (EC 2.7.7.44)
Where:
  alpha-D-glucuronate 1-phosphate = D-glucuronate 1-phosphate
  UDP-GlcA = UDP-alpha-D-glucuronate(3-)

Members (2): OBART06G18560, OBART06G26440

These steps make up the pathway: UDP-D-glucuronate biosynthesis (from myo-inositol)
Plant Reactome R-OBA-1119431

Part of: Carbohydrate metabolism